Cell division > meiotic recombination > meiotic crossover > class II interference-insensitive crossover pathway > MUS81-dependent pathway > MUS81-EME1 Holliday junction cleavage heterodimer > component MUS81
Manihot esculenta, MapMan bin assignment (MapMan store resource 540)

Identifier: 13.3.5.2.1.1.1
Parent bin: Cell division > meiotic recombination > meiotic crossover > class II interference-insensitive crossover pathway > MUS81-dependent pathway > MUS81-EME1 Holliday junction cleavage heterodimer

Genes assigned to this bin (1):
- LOC110612999 (crossover junction endonuclease MUS81)
